A KEGG organism pathway
Organism: Rubellicoccus peritrichatus (Prokaryotes > Bacteria > Verrucomicrobiota > Rubellicoccus)
The steps and any description are KEGG's general ones. This genome's genes are matched to them by orthology.

## Reaction sequence 1
(1) L-Valine <=> 3-Methyl-2-oxobutanoic acid. L-Valine + 2-Oxoglutarate <=> 3-Methyl-2-oxobutanoic acid + L-Glutamate (R01214, EC 2.6.1.42). Catalysed by branched-chain amino acid aminotransferase: ilvE (RZN69_04000).
(2) 3-Methyl-2-oxobutanoic acid => 2-Dehydropantoate. 5,10-Methylenetetrahydrofolate + 3-Methyl-2-oxobutanoic acid + H2O <=> Tetrahydrofolate + 2-Dehydropantoate (R01226, EC 2.1.2.11). Catalysed by 3-methyl-2-oxobutanoate hydroxymethyltransferase: panB (RZN69_10255), RZN69_18395.
(3) 2-Dehydropantoate <=> (R)-Pantoate. (R)-Pantoate + NADP+ <=> 2-Dehydropantoate + NADPH + H+ (R02472, EC 1.1.1.169). Catalysed by 2-dehydropantoate 2-reductase: RZN69_09530.
(4) New starting compound: L-Aspartate => beta-Alanine. L-Aspartate <=> beta-Alanine + CO2 (R00489, EC 4.1.1.11). Catalysed by aspartate 1-decarboxylase: RZN69_05875.
(5) (R)-Pantoate + beta-Alanine => Pantothenate. ATP + (R)-Pantoate + beta-Alanine <=> AMP + Diphosphate + Pantothenate (R02473, EC 6.3.2.1). Catalysed by pantoate--beta-alanine ligase: panC (RZN69_05420).

## Reaction sequence 2
(1) Pantothenate => D-4'-Phosphopantothenate. ATP + Pantothenate <=> ADP + D-4'-Phosphopantothenate (R03018, EC 2.7.1.33). Catalysed by type III pantothenate kinase: RZN69_14705.
(2) D-4'-Phosphopantothenate => (R)-4'-Phosphopantothenoyl-L-cysteine. CTP + D-4'-Phosphopantothenate + L-Cysteine <=> CMP + Diphosphate + (R)-4'-Phosphopantothenoyl-L-cysteine (R04231, EC 6.3.2.5). Catalysed by phosphopantothenoylcysteine decarboxylase / phosphopantothenate---cysteine ligase: RZN69_10510.
(3) (R)-4'-Phosphopantothenoyl-L-cysteine => Pantetheine 4'-phosphate. (R)-4'-Phosphopantothenoyl-L-cysteine <=> Pantetheine 4'-phosphate + CO2 (R03269, EC 4.1.1.36). Catalysed by phosphopantothenoylcysteine decarboxylase: RZN69_21975; phosphopantothenoylcysteine decarboxylase / phosphopantothenate---cysteine ligase: RZN69_10510.
(4) Pantetheine 4'-phosphate <=> Dephospho-CoA. ATP + Pantetheine 4'-phosphate <=> Diphosphate + Dephospho-CoA (R03035, EC 2.7.7.3). Catalysed by pantetheine-phosphate adenylyltransferase: coaD (RZN69_18355).
(5) Dephospho-CoA => CoA. ATP + Dephospho-CoA <=> ADP + CoA (R00130, EC 2.7.1.24). Catalysed by dephospho-CoA kinase: coaE (RZN69_07730).

## Further reactions
- CoA + Apo-[acyl-carrier protein] => Acyl-carrier protein + Adenosine 3',5'-bisphosphate. CoA + Apo-[acyl-carrier protein] <=> Adenosine 3',5'-bisphosphate + Acyl-carrier protein (R01625, EC 2.7.8.7). Catalysed by holo-[acyl-carrier protein] synthase: acpS (RZN69_09550).
- Pyruvate => (S)-2-Acetolactate. (S)-2-Acetolactate + CO2 <=> 2 Pyruvate (R00226, EC 2.2.1.6). Catalysed by acetolactate synthase I/II/III large subunit: ilvB (RZN69_11730); acetolactate synthase I/III small subunit: ilvN (RZN69_09450).
- (S)-2-Acetolactate => (R)-2,3-Dihydroxy-3-methylbutanoate. (R)-2,3-Dihydroxy-3-methylbutanoate + NADP+ <=> (S)-2-Acetolactate + NADPH + H+ (R04439, EC 1.1.1.86). Catalysed by ketol-acid reductoisomerase: ilvC (RZN69_09455).
- (R)-2,3-Dihydroxy-3-methylbutanoate => 3-Methyl-2-oxobutanoic acid. (R)-2,3-Dihydroxy-3-methylbutanoate <=> 3-Methyl-2-oxobutanoic acid + H2O (R04441, EC 4.2.1.9). Catalysed by dihydroxy-acid dehydratase: ilvD (RZN69_00700).
- Pantetheine => Pantetheine 4'-phosphate. ATP + Pantetheine <=> ADP + Pantetheine 4'-phosphate (R02971, EC 2.7.1.33). Catalysed by type III pantothenate kinase: RZN69_14705.
- N-((R)-Pantothenoyl)-L-cysteine => (R)-4'-Phosphopantothenoyl-L-cysteine. ATP + N-((R)-Pantothenoyl)-L-cysteine <=> ADP + (R)-4'-Phosphopantothenoyl-L-cysteine (R04391, EC 2.7.1.33). Catalysed by type III pantothenate kinase: RZN69_14705.

The pathway described above: Pantothenate and CoA biosynthesis - Rubellicoccus peritrichatus
KEGG pathway puo00770
Class: Metabolism > Metabolism of cofactors and vitamins

## Modules complete in this genome
- Valine/isoleucine biosynthesis, pyruvate => valine / 2-oxobutanoate => isoleucine (M00019)
- Pantothenate biosynthesis, valine/L-aspartate => pantothenate (M00119)
- Coenzyme A biosynthesis, pantothenate => CoA (M00120)
